Protein homeostasis > ubiquitin-proteasome system > 26S proteasome > 19S regulatory particle > ATPase components > regulatory component RPT4
Medicago truncatula, MapMan bin assignment (PLAZA 5.0)

Identifier: 19.2.5.2.1.4
Parent bin: Protein homeostasis > ubiquitin-proteasome system > 26S proteasome > 19S regulatory particle > ATPase components

Genes assigned to this bin (2):
- Medtr3g117230
- Medtr3g112260
